# Taurine and hypotaurine metabolism - Peptoniphilus harei
KEGG pathway phar00430
Organism: Peptoniphilus harei (Prokaryotes > Bacteria > other Bacillota > Peptoniphilus)
Genes are placed on KEGG's reference pathway by orthology. The organism may not use every step.
Class: Metabolism > Metabolism of other amino acids

Phosphate acetyltransferase-acetate kinase pathway, acetyl-CoA => acetate (module M00579, complete in this genome)
1) Acetyl-CoA <=> Acetyl phosphate. Acetyl-CoA + Orthophosphate <=> CoA + Acetyl phosphate (R00230, EC 2.3.1.8). Catalysed by phosphate acetyltransferase: pta (NCTC13077_00094).
2) Acetyl phosphate <=> Acetate. ATP + Acetate <=> ADP + Acetyl phosphate (R00315, EC 2.7.2.1). Catalysed by acetate kinase: ackA (NCTC13077_01001).

Further reactions
L-Glutamate => 2-Oxoglutarate. L-Glutamate + NAD+ + H2O <=> 2-Oxoglutarate + Ammonia + NADH + H+ (R00243, EC 1.4.1.2). Catalysed by glutamate dehydrogenase: NCTC13077_01245.
Taurine => 5-L-Glutamyl-taurine. (5-L-Glutamyl)-peptide + Taurine <=> Peptide + 5-L-Glutamyl-taurine (R01687, EC 2.3.2.2). Catalysed by gamma-glutamyltranspeptidase / glutathione hydrolase: ywrD (NCTC13077_00292).

Modules complete in this genome
Phosphate acetyltransferase-acetate kinase pathway, acetyl-CoA => acetate (M00579)
